Pathway: One carbon pool by folate - Phosphitispora sp. TUW77
KEGG pathway phos00670
Organism: Phosphitispora sp. TUW77 (Prokaryotes > Bacteria > Clostridia > Phosphitispora)
The steps and any description are KEGG's general ones. This genome's genes are matched to them by orthology.
Only part of this genome's gene assignments is listed here.
Class: Metabolism > Metabolism of cofactors and vitamins

Reactions
- Tetrahydrofolate <=> 5,10-Methylenetetrahydrofolate. 5,10-Methylenetetrahydrofolate + Glycine + H2O <=> Tetrahydrofolate + L-Serine (R00945, EC 2.1.2.1). Catalysed by glycine hydroxymethyltransferase: glyA (ABFY19_13255).
- L-Methionine => S-Adenosyl-L-methionine. Orthophosphate + Diphosphate + S-Adenosyl-L-methionine <=> ATP + L-Methionine + H2O (R00177, EC 2.5.1.6). Catalysed by S-adenosylmethionine synthetase: metK (ABFY19_02850), metK (ABFY19_09885).
- 5,10-Methylenetetrahydrofolate <=> Tetrahydrofolate. 5,10-Methylenetetrahydrofolate + dUMP + NADPH + H+ <=> Tetrahydrofolate + dTMP + NADP+ (R06613, EC 2.1.1.148). Catalysed by thymidylate synthase (FAD): thyX (ABFY19_00910).
- 5,10-Methenyltetrahydrofolate => Tetrahydrofolate. 5'-Phosphoribosylglycinamide + 5,10-Methenyltetrahydrofolate + H2O <=> 5'-Phosphoribosyl-N-formylglycinamide + Tetrahydrofolate (R04326, EC 2.1.2.2). Catalysed by phosphoribosylglycinamide formyltransferase 1: purN (ABFY19_02490).
- 10-Formyltetrahydrofolate <=> Tetrahydrofolate. 10-Formyltetrahydrofolate + 5'-Phosphoribosylglycinamide <=> Tetrahydrofolate + 5'-Phosphoribosyl-N-formylglycinamide (R04325, EC 2.1.2.2). Catalysed by phosphoribosylglycinamide formyltransferase 1: purN.
